Organism: Glycine max
Source: MapMan bin assignment (PLAZA 5.0)

Genes assigned to this bin (2):
- LOC100811372 (phosphatidylserine decarboxylase proenzyme-like)
- LOC100815381 (phosphatidylserine decarboxylase proenzyme 1, mitochondrial)

MapMan bin: Lipid metabolism > glycerolipid biosynthesis > phosphatidylethanolamine > mitochondrial phosphatidylserine decarboxylation pathway > phosphatidylserine decarboxylase
Identifier: 5.2.4.3.3
Parent bin: Lipid metabolism > glycerolipid biosynthesis > phosphatidylethanolamine > mitochondrial phosphatidylserine decarboxylation pathway
